Pathway: Ubiquinone and other terpenoid-quinone biosynthesis - Sinorhizobium americanum
KEGG pathway same00130
Organism: Sinorhizobium americanum (Prokaryotes > Bacteria > Alphaproteobacteria > Sinorhizobium)
The steps and any description are KEGG's general ones. This genome's genes are matched to them by orthology.
Class: Metabolism > Metabolism of cofactors and vitamins

Ubiquinone (UQ), also called coenzyme Q, and plastoquinone (PQ) are electron carriers in oxidative phosphorylation and photosynthesis, respectively. The quinoid nucleus of ubiquinone is derived from the shikimate pathway; 4-hydroxybenzoate is directly formed from chorismate in bacteria, while it can be formed from either chorismate or tyrosine in yeast. The following biosynthesis of terpenoid moiety involves reactions of prenylation, decarboxylation, and three hydroxylations alternating with three methylations. The order of these reactions are somewhat different between bacteria and yeast. Phylloquinone (vitamin K1), menaquinone (vitamin K2), and tocopherol (vitamin E) are fat-soluble vitamins. Phylloquinone is a compound present in all photosynthetic plants serving as a cofactor for photosystem I-mediated electron transport. Menaquinone is an obligatory component of the electron-transfer pathway in bacteria.

## Ubiquinone biosynthesis, prokaryotes, chorismate (+ polyprenyl-PP) => ubiquinol (module M00117, partly present)
Step 1: Chorismate <=> 4-Hydroxybenzoate. Reaction R01302. No gene is listed for this step.
Step 2: 4-Hydroxybenzoate + all-trans-Polyprenyl diphosphate => 4-Hydroxy-3-polyprenylbenzoate. all-trans-Polyprenyl diphosphate + 4-Hydroxybenzoate <=> 4-Hydroxy-3-polyprenylbenzoate + Diphosphate (R05000, EC 2.5.1.39). Catalysed by 4-hydroxybenzoate polyprenyltransferase: ubiA (SAMCFNEI73_Ch0904).
Step 3: 4-Hydroxy-3-polyprenylbenzoate => 2-Polyprenylphenol. Reaction R04985. No gene is listed for this step.
Step 4: 2-Polyprenylphenol => 2-Polyprenyl-6-hydroxyphenol. Reaction R08768. No gene is listed for this step.
Step 5: 2-Polyprenyl-6-hydroxyphenol => 2-Polyprenyl-6-methoxyphenol. 2-Polyprenyl-6-hydroxyphenol + S-Adenosyl-L-methionine <=> 2-Polyprenyl-6-methoxyphenol + S-Adenosyl-L-homocysteine (R08769, EC 2.1.1.222). Catalysed by 2-polyprenyl-6-hydroxyphenyl methylase / 3-demethylubiquinone-9 3-methyltransferase: ubiG (SAMCFNEI73_Ch2986).
Step 6: 2-Polyprenyl-6-methoxyphenol => 2-Methoxy-6-all-trans-polyprenyl-1,4-benzoquinol. 2-Polyprenyl-6-methoxyphenol + Oxygen <=> 2-Methoxy-6-all-trans-polyprenyl-1,4-benzoquinol + H2O (R12658, EC 1.14.13.-). Catalysed by 2-octaprenyl-6-methoxyphenol hydroxylase: SAMCFNEI73_Ch1721, SAMCFNEI73_Ch3574.
Step 7: 2-Methoxy-6-all-trans-polyprenyl-1,4-benzoquinol => 5-Methoxy-2-methyl-3-(all-trans-polyprenyl)benzene-1,4-diol. S-Adenosyl-L-methionine + 2-Methoxy-6-all-trans-polyprenyl-1,4-benzoquinol <=> S-Adenosyl-L-homocysteine + 5-Methoxy-2-methyl-3-(all-trans-polyprenyl)benzene-1,4-diol (R09737, EC 2.1.1.201). Catalysed by demethylmenaquinone methyltransferase / 2-methoxy-6-polyprenyl-1,4-benzoquinol methylase: ubiE (SAMCFNEI73_Ch0368).
Step 8: 5-Methoxy-2-methyl-3-(all-trans-polyprenyl)benzene-1,4-diol => 3-Demethylubiquinol. Reaction R12067. No gene is listed for this step.
Step 9: 3-Demethylubiquinol => Ubiquinol. S-Adenosyl-L-methionine + 3-Demethylubiquinol <=> S-Adenosyl-L-homocysteine + Ubiquinol (R12657, EC 2.1.1.64). Catalysed by 2-polyprenyl-6-hydroxyphenyl methylase / 3-demethylubiquinone-9 3-methyltransferase: ubiG.

## Further reactions
  Demethylmenaquinol => Menaquinol. Demethylmenaquinol + S-Adenosyl-L-methionine <=> Menaquinol + S-Adenosyl-L-homocysteine (R09736, EC 2.1.1.163). Catalysed by demethylmenaquinone methyltransferase / 2-methoxy-6-polyprenyl-1,4-benzoquinol methylase: ubiE.
  Phylloquinone => Phylloquinol. Phylloquinone + NADH + H+ <=> Phylloquinol + NAD+ (R03816, EC 1.6.5.2). Catalysed by NAD(P)H dehydrogenase (quinone): qorB (SAMCFNEI73_Ch2365).
  Menaquinone => Menaquinol. Menaquinone + H+ + NADH <=> Menaquinol + NAD+ (R02964, EC 1.6.5.2). Catalysed by NAD(P)H dehydrogenase (quinone): qorB.
  3-(4-Hydroxyphenyl)pyruvate => Homogentisate. 3-(4-Hydroxyphenyl)pyruvate + Oxygen <=> Homogentisate + CO2 (R02521, EC 1.13.11.27). Catalysed by 4-hydroxyphenylpyruvate dioxygenase: hpd (SAMCFNEI73_Ch3374).
  2-Polyprenyl-6-methoxyphenol + Oxygen <=> 2-Polyprenyl-6-methoxy-1,4-benzoquinone + H2O (R08773, EC 1.14.13.-). Catalysed by 2-octaprenyl-6-methoxyphenol hydroxylase: SAMCFNEI73_Ch1721, SAMCFNEI73_Ch3574.
  2-Polyprenyl-6-methoxy-1,4-benzoquinone + S-Adenosyl-L-methionine <=> 2-Polyprenyl-3-methyl-6-methoxy-1,4-benzoquinone + S-Adenosyl-L-homocysteine (R08774). Catalysed by demethylmenaquinone methyltransferase / 2-methoxy-6-polyprenyl-1,4-benzoquinol methylase: ubiE.

## Compounds on the reference map, across all species
L-Tyrosine; 4-Hydroxybenzoate; p-Coumaroyl-CoA; Chorismate; Geranyl diphosphate; Geranylgeranyl diphosphate; Ubiquinol; Ubiquinone; trans-Cinnamate; Homogentisate; 4-Coumarate; Menaquinone; Isochorismate; 3-(4-Hydroxyphenyl)pyruvate; Phylloquinone; alpha-Tocopherol; gamma-Tocopherol; 2-Succinylbenzoate; 4-Hydroxybenzoyl-CoA; 2-Succinylbenzoyl-CoA; Phylloquinol; 1,4-Dihydroxy-2-naphthoate; (R)-3-(4-Hydroxyphenyl)lactate; 4-(beta-D-Glucosyloxy)benzoate; all-trans-Nonaprenyl diphosphate; Phytyl diphosphate; 2-Polyprenylphenol; (1R,6R)-6-Hydroxy-2-succinylcyclohexa-2,4-diene-1-carboxylate; Menaquinol; all-trans-Polyprenyl diphosphate; 4-Hydroxy-3-polyprenylbenzoate; Vitamin K1 epoxide; Spirodilactone; Geranylhydroquinone; 2-Phytyl-1,4-naphthoquinone; delta-Tocopherol; beta-Tocopherol; alpha-Tocotrienol; beta-Tocotrienol; gamma-Tocotrienol; delta-Tocotrienol; 1,4-Dihydroxy-2-naphthoyl-CoA; 2-Methyl-6-phytylquinol; 2,3-Dimethyl-5-phytylquinol; 2-Succinyl-5-enolpyruvyl-6-hydroxy-3-cyclohexene-1-carboxylate; Plastoquinol-9; Futalosine; Dehypoxanthine futalosine; Cyclic dehypoxanthine futalosine; 1,4-Dihydroxy-6-naphthoate; Shikonin; 2-Polyprenyl-6-hydroxyphenol; 2-Polyprenyl-6-methoxyphenol; 3,4-Dihydroxy-5-polyprenylbenzoate; 3-Methoxy-4-hydroxy-5-polyprenylbenzoate; 2-Polyprenyl-3-methyl-6-methoxy-1,4-benzoquinone; 2-Polyprenyl-3-methyl-5-hydroxy-6-methoxy-1,4-benzoquinone; 2-Methyl-6-solanyl-1,4-benzoquinol; Geranyl-hydroxybenzoate; 3''-Hydroxy-geranylhydroquinone; Deoxyshikonin; Dihydroechinofuran; Dihydroshikonofuran; Demethylmenaquinol; 2-Methoxy-6-all-trans-polyprenyl-1,4-benzoquinol; 5-Methoxy-2-methyl-3-(all-trans-polyprenyl)benzene-1,4-diol; 2,3-Epoxymenaquinone; 6-Geranylgeranyl-2-methylbenzene-1,4-diol; 6-Geranylgeranyl-2,3-dimethylbenzene-1,4-diol; 3-[(1-Carboxyvinyl)oxy]benzoate; 6-Amino-6-deoxyfutalosine; Demethylphylloquinol; 3-Demethylubiquinol; 2-Carboxy-1,4-naphthoquinone

## Related pathways
  Oxidative phosphorylation; Phenylalanine, tyrosine and tryptophan biosynthesis; Terpenoid backbone biosynthesis
